Transport, extracellular in Sanguibacter keddieii DSM 10542
Subsystem of EMBL GEMs Sanguibacter keddieii DSM 10542, a genome-scale metabolic model of Sanguibacter keddieii DSM 10542. It holds 36 reactions and 23 genes.
The model file names no subsystems; reactions are grouped by the subsystem or pathway that their identifiers have in BiGG, VMH, KEGG or MetaCyc, so a group may be only a fragment of its pathway.

- 4-Aminobutanoate [extracellular space] + H+ [extracellular space] <=> 4-Aminobutanoate [cytosol] + H+ [cytosol]. 4 aminobutyrate reversible transport in via proton symport, encoded by WP_012867223.1.
- Acetaldehyde [extracellular space] <=> Acetaldehyde [cytosol]. Acetaldehyde reversible transport, spontaneous (no gene).
- L-Alanine [extracellular space] + H+ [extracellular space] <=> L-Alanine [cytosol] + H+ [cytosol]. L alanine reversible transport via proton symport, encoded by WP_012866108.1 or WP_012867982.1.
- D Arabinose [extracellular space] <=> D Arabinose [cytosol]. D arabinose reversible transport, no gene assigned.
- L-Arginine [extracellular space] <=> L-Arginine [cytosol]. ARGtiDF, encoded by WP_012865577.1.
- L-Aspartate [extracellular space] + 2 H+ [extracellular space] => L-Aspartate [cytosol] + 2 H+ [cytosol]. Aspartate transport via proton symport (2 H), encoded by WP_081447908.1.
- Benzoate [extracellular space] <=> Benzoate [cytosol]. Benzoate transport (diffusion), spontaneous (no gene).
- Choline [extracellular space] + H+ [extracellular space] <=> Choline [cytosol] + H+ [cytosol]. Choline transport via proton symport, no gene assigned.
- CO2 [extracellular space] <=> CO2 [cytosol]. CO2 transporter via diffusion, spontaneous (no gene).
- Deoxyadenosine [extracellular space] + H+ [extracellular space] => Deoxyadenosine [cytosol] + H+ [cytosol]. Deoxyadenosine transport in via proton symport, encoded by WP_012866520.1.
- Ethanolamine [extracellular space] <=> Ethanolamine [cytosol]. Ethanolamine transport via diffusion  extracellular, no gene assigned.
- Fumarate [extracellular space] + 2 H+ [extracellular space] => Fumarate [cytosol] + 2 H+ [cytosol]. Fumarate transport via proton symport (2 H), encoded by WP_081447908.1.
- Glycerol [cytosol] <=> Glycerol [extracellular space]. Glycerol transport via channel, encoded by WP_012865710.1.
- Glycine [extracellular space] + H+ [extracellular space] <=> Glycine [cytosol] + H+ [cytosol]. Glycine reversible transport via proton symport, encoded by WP_012867982.1.
- Guanosine [extracellular space] + H+ [extracellular space] => Guanosine [cytosol] + H+ [cytosol]. Guanosine transport in via proton symport, encoded by WP_012866520.1.
- Guanine [extracellular space] + H+ [extracellular space] => Guanine [cytosol] + H+ [cytosol]. Guanine reversible transport via proton symport, encoded by WP_012868048.1.
- H2O [extracellular space] <=> H2O [cytosol]. H2O transport via diffusion, spontaneous (no gene).
- Hydrogen sulfide [extracellular space] <=> Hydrogen sulfide [cytosol]. H2St, spontaneous (no gene).
- H+ [extracellular space] + Hypoxanthine [extracellular space] => H+ [cytosol] + Hypoxanthine [cytosol]. Hypoxanthine reversible transport via proton symport, encoded by WP_012868048.1.
- H+ [extracellular space] + L-Idonate [extracellular space] <=> H+ [cytosol] + L-Idonate [cytosol]. L-idonate transport via proton symport, reversible (EC 3.6.3), encoded by WP_012865795.1.
- H+ [extracellular space] + Potassium [extracellular space] => H+ [cytosol] + Potassium [cytosol]. Potassium reversible transport  via proton symport, encoded by WP_012865724.1 or WP_012868455.1 or (WP_012865724.1 and WP_012865725.1).
- L-Lysine [extracellular space] <=> L-Lysine [cytosol]. LYStiDF, encoded by WP_012865577.1.
- 2 H+ [extracellular space] + L-Malate [extracellular space] => 2 H+ [cytosol] + L-Malate [cytosol]. Malate transport via proton symport (2 H), encoded by WP_081447908.1.
- Sodium [cytosol] + H+ [extracellular space] => H+ [cytosol] + Sodium [extracellular space]. Sodium proton antiporter  HNA is 11, encoded by WP_012866875.1 or WP_012868500.1 or WP_012868501.1 or WP_042439257.1 or WP_081448033.1.
- Ammonium [extracellular space] <=> Ammonium [cytosol]. Ammonia reversible transport, encoded by WP_042438013.1 (can also be spontaneous).
- O2 [extracellular space] <=> O2 [cytosol]. O2 transport  diffusion, spontaneous (no gene).
- Ornithine [extracellular space] <=> Ornithine [cytosol]. Ornithine transport via diffusion, encoded by WP_012865577.1.
- H+ [extracellular space] + (R)-Pantothenate [extracellular space] <=> H+ [cytosol] + (R)-Pantothenate [cytosol]. Pantothenate reversible transport via proton symport, encoded by WP_012866343.1.
- H+ [extracellular space] + L-Proline [extracellular space] <=> H+ [cytosol] + L-Proline [cytosol]. L proline reversible transport via proton symport, encoded by WP_012865535.1.
- Pyridoxine [extracellular space] <=> Pyridoxine [cytosol]. Pyridoxine transport via diffusion, no gene assigned.
- 2 Sodium [extracellular space] + Sulfate [extracellular space] => 2 Sodium [cytosol] + Sulfate [cytosol]. SO4t4 2, encoded by WP_042438406.1.
- Spermidine [cytosol] + H+ [extracellular space] => H+ [cytosol] + Spermidine [extracellular space]. Spermidine transport out via proton antiport, encoded by WP_012868045.1.
- 2 H+ [extracellular space] + Succinate [extracellular space] => 2 H+ [cytosol] + Succinate [cytosol]. Succinate transport via proton symport (2 H), encoded by WP_081447908.1.
- H+ [extracellular space] + Succinate [extracellular space] <=> H+ [cytosol] + Succinate [cytosol]. Succinate transport via proton symport, encoded by WP_081447940.1.
- H+ [extracellular space] + Thiamin [extracellular space] => H+ [cytosol] + Thiamin [cytosol]. Thiamine transport in via proton symport, no gene assigned.
- H+ [extracellular space] + Xanthosine [extracellular space] <=> H+ [cytosol] + Xanthosine [cytosol]. Xanthosine transport in via proton symport, encoded by WP_012866520.1.